One subsystem of EMBL GEMs Cnuibacter physcomitrellae XA T, a genome-scale metabolic model of Cnuibacter physcomitrellae XA T: 6 reactions and 7 genes.
The model file names no subsystems; reactions are grouped by the subsystem or pathway that their identifiers have in BiGG, VMH, KEGG or MetaCyc, so a group may be only a fragment of its pathway.

1. Isocitrate lyase, EC 4.1.3.1
   Isocitrate → Glyoxylate + Succinate  (cytosol)
   Genes: WP_085018920.1

2. Malate synthase, EC 2.3.3.9
   Acetyl-CoA + Glyoxylate + H2O → CoA + H+ + L-Malate  (cytosol)
   Genes: WP_085018921.1

3. Inorganic diphosphatase, EC 3.6.1.1
   H2O + Diphosphate → H+ + 2 Phosphate  (cytosol)
   Genes: WP_085019935.1 or WP_085020369.1 or WP_085021332.1

4. Inorganic triphosphatase, EC 3.6.1.25
   H2O + Inorganic triphosphate → H+ + Phosphate + Diphosphate  (cytosol)
   Genes: WP_085020369.1

5. Phosphoenolpyruvate carboxylase, EC 4.1.1.31
   CO2 + H2O + Phosphoenolpyruvate → H+ + Oxaloacetate + Phosphate  (cytosol)
   Genes: WP_085021561.1

6. Phosphoenolpyruvate carboxykinase, EC 4.1.1.49
   ATP + Oxaloacetate → ADP + CO2 + Phosphoenolpyruvate  (cytosol)
   Genes: WP_085019054.1

Subsystem: Anaplerotic Reactions